Organism: Cajanus cajan
Source: PlantRegMap
Method: promoter motif matches that lie in conserved elements or pass the FunTFBS conservation filter

Targets with a functional binding site (FunTFBS) (16):
C.cajan_30549, C.cajan_09429, C.cajan_12417, C.cajan_11164, C.cajan_37604, C.cajan_13622, C.cajan_06697, C.cajan_23317, C.cajan_13234, C.cajan_18815, C.cajan_39883, C.cajan_15724, C.cajan_00301, C.cajan_03888, C.cajan_13844, C.cajan_36313

Targets with a motif in a conserved element (46):
C.cajan_00282, C.cajan_01045, C.cajan_04464, C.cajan_04497, C.cajan_05160, C.cajan_05710, C.cajan_06166, C.cajan_08049, C.cajan_08198, C.cajan_08385, C.cajan_09821, C.cajan_09972, C.cajan_12055, C.cajan_12105, C.cajan_14541, C.cajan_14615, C.cajan_16435, C.cajan_16806, C.cajan_17427, C.cajan_18047, C.cajan_18304, C.cajan_18817, C.cajan_20240, C.cajan_21467, C.cajan_22535,
C.cajan_22544, C.cajan_23314, C.cajan_23353, C.cajan_24840, C.cajan_24842, C.cajan_25090, C.cajan_25141, C.cajan_25144, C.cajan_26714, C.cajan_26949, C.cajan_28113, C.cajan_30945, C.cajan_33076, C.cajan_33986, C.cajan_34007, C.cajan_36480, C.cajan_39686, C.cajan_43343, C.cajan_44636, C.cajan_46001, C.cajan_46205

Regulon: C.cajan_07650 targets
